Oxidoreductases: acting on CH or CH2 groups (EC 1.17) in the metabolic network seed_Seed272623_1 of Lactococcus lactis subsp. lactis (strain IL1403) (Streptococcus lactis)

- 2,3,4,5-Tetrahydrodipicolinate:NADP+ oxidoreductase (rxn02929): NADP(+) + (S)-2,3,4,5-tetrahydrodipicolinate <=> NADPH + H(+) + (S)-2,3-dihydrodipicolinate [cytoplasm]. Genes: peg.1603. EC 1.17.1.8
- 2'-Deoxyadenosine 5'-diphosphate:oxidized-thioredoxin 2'-oxidoreductase (rxn05231): ADP + Thioredoxin => trdox + dADP + H2O [cytoplasm]. Genes: peg.997 and peg.998 and peg.999. EC 1.17.4.1
- 2'-Deoxyguanosine 5'-diphosphate:oxidized-thioredoxin 2'-oxidoreductase (rxn05233): GDP + Thioredoxin => dGDP + trdox + H2O [cytoplasm]. Genes: peg.997 and peg.998 and peg.999. EC 1.17.4.1
- 2'-Deoxycytidine diphosphate:oxidized-thioredoxin 2'-oxidoreductase (rxn06076): CDP + Thioredoxin => dCDP + trdox + H2O [cytoplasm]. Genes: peg.997 and peg.998 and peg.999. EC 1.17.4.1
- 2'-Deoxyuridine 5'-diphosphate:oxidized-thioredoxin 2'-oxidoreductase (rxn06075): UDP + Thioredoxin => dUDP + trdox + H2O [cytoplasm]. Genes: peg.997 and peg.998 and peg.999. EC 1.17.4.1
- 2'-Deoxyadenosine 5'-triphosphate:oxydized-thioredoxin 2'-oxidoreductase (rxn05232): ATP + Thioredoxin => dATP + trdox + H2O [cytoplasm]. Genes: peg.281. EC 1.17.4.2
- 2'-Deoxyguanosine 5'-triphosphate:oxydized-thioredoxin 2'-oxidoreductase (rxn05234): GTP + Thioredoxin => dGTP + trdox + H2O [cytoplasm]. Genes: peg.281. EC 1.17.4.2
- 2'-Deoxyuridine 5'-triphosphate:oxydized-thioredoxin 2'-oxidoreductase (rxn05235): CTP + Thioredoxin => dCTP + trdox + H2O [cytoplasm]. Genes: peg.281. EC 1.17.4.2
- 2'-Deoxyuridine 5'-triphosphate:oxydized-thioredoxin 2'-oxidoreductase (rxn05236): UTP + Thioredoxin => dUTP + trdox + H2O [cytoplasm]. Genes: peg.281. EC 1.17.4.2
